NAD/NADH phosphorylation and dephosphorylation

Organism: Sorghum bicolor
Source: SorghumBicolorCyc table of 20230103 (computationally predicted pathway/genome database)

Reaction steps:
1. NAD+ + NADPH <=> NADH + NADP+ (EC 1.6.1.2, 1.6.1.1, 1.6.1.3; PYRNUTRANSHYDROGEN-RXN)
   no enzyme is linked to this step in the database
   follows step 3
2. NAD+ + ATP => H+ + NADP+ + ADP (EC 2.7.1, 2.7.1.23; NAD-KIN-RXN)
   enzyme: NAD kinase, encoded by Sobic.003G432100, Sobic.009G123700, Sobic.005G068700, Sobic.002G176800
   follows step 3
3. NADP+ + H2O => NAD+ + phosphate (EC 3.1.3.108; RXN-5822; location: periplasm (sensu Gram-negative Bacteria), cytosol)
   no enzyme is linked to this step in the database
   follows step 1
4. 4 H+ [out] + NAD+ [in] + a ubiquinol <=> 5 H+ [in] + NADH [in] + a ubiquinone (EC 7.1.1.2; NADH-DEHYDROG-A-RXN; location: inner membrane (sensu Gram-negative Bacteria))
   enzyme: NADH:ubiquinone oxidoreductase (H+-transporting), encoded by Sobic.010G201266, Sobic.010G098800, Sobic.003G170300, Sobic.003G172966, Sobic.003G296800, Sobic.003G429200, Sobic.003G173032, Sobic.003G168300, Sobic.003G416200, Sobic.003G322300, Sobic.003G429300, Sobic.003G135600, Sobic.003G286200, Sobic.003G429000, Sobic.003G279200, Sobic.003G173200, Sobic.009G176000, Sobic.009G209400, Sobic.009G095720, Sobic.009G191400, Sobic.005G031000, Sobic.K032350, Sobic.004G166400, Sobic.004G344800, Sobic.004G249200, Sobic.004G155100, Sobic.007G211500, Sobic.007G172300, Sobic.007G134900, Sobic.007G168400, Sobic.007G133500, Sobic.001G286200, Sobic.001G164350, Sobic.001G282500, Sobic.001G473400, Sobic.001G519000, Sobic.001G073600, Sobic.001G134200, Sobic.001G115700, Sobic.001G230050, Sobic.001G251750, Sobic.001G392800, Sobic.K031300, Sobic.002G149550, Sobic.002G254500, Sobic.002G396700, Sobic.002G246200, Sobic.002G308300, Sobic.002G356400, Sobic.002G395000
5. NADH + ATP => H+ + NADPH + ADP (EC 2.7.1, 2.7.1.86; NADH-KINASE-RXN)
   no enzyme is linked to this step in the database
   follows step 6
6. NADPH + H2O => NADH + phosphate (EC 3.1.3; RXN-7703)
   no enzyme is linked to this step in the database
   follows step 4

Genes (54): Sobic.003G432100, Sobic.009G123700, Sobic.005G068700, Sobic.002G176800, Sobic.010G201266, Sobic.010G098800, Sobic.003G170300, Sobic.003G172966, Sobic.003G296800, Sobic.003G429200, Sobic.003G173032, Sobic.003G168300, Sobic.003G416200, Sobic.003G322300, Sobic.003G429300, Sobic.003G135600, Sobic.003G286200, Sobic.003G429000, Sobic.003G279200, Sobic.003G173200, Sobic.009G176000, Sobic.009G209400, Sobic.009G095720, Sobic.009G191400, Sobic.005G031000, Sobic.K032350, Sobic.004G166400, Sobic.004G344800, Sobic.004G249200, Sobic.004G155100, Sobic.007G211500, Sobic.007G172300, Sobic.007G134900, Sobic.007G168400, Sobic.007G133500, Sobic.001G286200, Sobic.001G164350, Sobic.001G282500, Sobic.001G473400, Sobic.001G519000, Sobic.001G073600, Sobic.001G134200, Sobic.001G115700, Sobic.001G230050, Sobic.001G251750, Sobic.001G392800, Sobic.K031300, Sobic.002G149550, Sobic.002G254500, Sobic.002G396700, Sobic.002G246200, Sobic.002G308300, Sobic.002G356400, Sobic.002G395000

Identifier: PWY-5083
Pathway class: NAD Metabolism
Linked pathways: NAD+ -> NAD de novo biosynthesis I (from aspartate)
Evidence in the reference record: computational

Summary (from the reference record of this pathway):
General Background The pyridine nucleotides coenzymes NAD and NADP are omnipresent in all living organisms and are involved in a vast amount of reactions with an enormous variety of corresponding enzymes (>17% of all classified enzymes). The majority of these enzymes exhibit absolute stereospecificity, and use the coenzymes as acceptors for a hydride ion (H-) or an equivalent thereof originating from the reaction substrate. In most cases there is a specific interaction between the enzyme and the coenzyme, causing a change in the coenzyme stereochemistry. Based on this fact the pyridine nucleotide coenzymes are sometimes referred to as "cosubstrates" [PMID 3157549]. The dynamics and regulative aspects of both phosphorylation and desphosphorylation of NAD and NADH are not well understood. Whereas the importance of e.g. NAD(H) and NADP(H) is obvious through their close involvement in energy metabolism and reductive biosynthesis, their interconversion and the role of some of the participating enzymes requires further research. About This Pathway NAD kinases are found in all organisms indicating a crucial role for this enzyme. The enzymes have been discussed in the context of maintaining a physiological balance of reactive oxygen species (ROS) generated in mitochondria [PMID 15247403], where significant changes in the NADP+/NAD+ ratio arte observed upon oxidative stress [PMID 11337409]. On the other side a novel NADH kinase has been identified in Arabidopsis which is not associated with mitochondria and related metabolic processes. This NADH kinase has been discussed in connection with an increased metabolic flexibility of nicotinamide metabolism by uncoupling NADP+ synthesis from the redox status of the corresponding pool. However, further research is required to precisely describe its physiological role in the cell [PMID 15347288]. The interconversion of NAD+ to NAD(H) can be performed by two enzymes that are included in this pathway, the NAD(P) transhydrogenase (E.C. 1.6.1.1) where another pyridine nucleotide redox carrier is the acceptor of the hydride ion [PMID 10548498], and the NADH-ubiquinone oxidoreductase (E.C. 1.6.5.3), (also referred to as complex I), which couples oxidation of NAD(H) to the reduction of ubiquinone (and vice versa) [PMID 12837548]. The hydrolysis of NADP and NADPH in plants is carried out by corresponding phosphatases in dependence on the plant developmental stages and metabolic requirements. The NADP phosphatase activity correlates with the dormancy state of Avena sativa caryopses being involved in the maintenance of steady ratios of NADP and NADPH during seed imbibition, in spite of likewise increased NAD kinase activities [PMID 10944152]. While all of the processes and reactions mentioned so far are universal, the last two enzymes in this pathway have been described only in certain eukaryotic organisms. NADH kinase has been described only in green plants and several yeast species [PMID 15347288, 642063, 642066], and NADPH phosphatase was described only in Zea mays [PMID 16658848].
